# Cyanoamino acid metabolism - Cellulophaga omnivescoria
KEGG pathway comn00460
Organism: Cellulophaga omnivescoria (Prokaryotes > Bacteria > Bacteroidota > Cellulophaga)
Genes are placed on KEGG's reference pathway by orthology. The organism may not use every step.
Only part of this genome's gene assignments is listed here.
Class: Metabolism > Metabolism of other amino acids

[Reactions]
  L-Asparagine => L-Aspartate. L-Asparagine + H2O <=> L-Aspartate + Ammonia (R00485, EC 3.5.1.1). Catalysed by L-asparaginase: PBN93_09035.
  3-Cyano-L-alanine => gamma-Glutamyl-beta-cyanoalanine. 3-Cyano-L-alanine + L-Glutamate <=> gamma-Glutamyl-beta-cyanoalanine + H2O (R03970, EC 2.3.2.2). Catalysed by gamma-glutamyltranspeptidase / glutathione hydrolase: ggt (PBN93_08625).
  3-Aminopropiononitrile => gamma-Glutamyl-beta-aminopropiononitrile. 3-Aminopropiononitrile + L-Glutamate <=> gamma-Glutamyl-beta-aminopropiononitrile + H2O (R03971, EC 2.3.2.2). Catalysed by gamma-glutamyltranspeptidase / glutathione hydrolase: ggt.
  Dhurrin => (S)-4-Hydroxymandelonitrile. Dhurrin + H2O <=> (S)-4-Hydroxymandelonitrile + beta-D-Glucose (R10035, EC 3.2.1.21). Catalysed by beta-glucosidase: bglX (PBN93_06275), bglX (PBN93_16020).
  Glycine <=> L-Serine. 5,10-Methylenetetrahydrofolate + Glycine + H2O <=> Tetrahydrofolate + L-Serine (R00945, EC 2.1.2.1). Catalysed by glycine hydroxymethyltransferase: PBN93_13285.
  Prunasin => Mandelonitrile. Prunasin + H2O <=> Mandelonitrile + D-Glucose (R02558, EC 3.2.1.21). Catalysed by beta-glucosidase: bglX.
  Amygdalin => Prunasin. Prunasin + D-Glucose <=> Amygdalin + H2O (R02985, EC 3.2.1.21). Catalysed by beta-glucosidase: bglX.
  Lotaustralin => (2R)-2-Hydroxy-2-methylbutanenitrile. Lotaustralin + H2O <=> (2R)-2-Hydroxy-2-methylbutanenitrile + beta-D-Glucose (R10039, EC 3.2.1.21). Catalysed by beta-glucosidase: bglX.
  Linamarin => Acetone cyanohydrin. Linamarin + H2O <=> Acetone cyanohydrin + beta-D-Glucose (R10040, EC 3.2.1.21). Catalysed by beta-glucosidase: bglX.
